Arginine and proline metabolism in Pectobacterium wasabiae (strain WPP163)
Subsystem of Path2Models BMID000000141064, a genome-scale metabolic model of Pectobacterium wasabiae (strain WPP163). It holds 42 reactions and 30 genes.
The model assigns no subsystems; reactions are grouped by the KEGG pathway of their KEGG reaction, so a group may be only a fragment of its pathway. Arrows are two-way because the pipeline did not curate directions.

- L-argininium(1+) + fumarate(2-) ⇌ (N(omega)-L-arginino)succinate(1-) in the intracellular. 2-(Nomega-L-arginino)succinate arginine-lyase (fumarate-forming) (EC 4.3.2.1), encoded by Pecwa_4249.
- H(+) + diphosphate(3-) + AMP + (N(omega)-L-arginino)succinate(1-) ⇌ L-citrulline zwitterion + ATP + L-aspartate(1-) in the intracellular. L-Citrulline:L-aspartate ligase (AMP-forming) (EC 6.3.4.5), encoded by Pecwa_4430.
- H(+) + L-citrulline zwitterion + phosphate ⇌ L-ornithinium(1+) + carbamoyl phosphate(2-) in the intracellular. Carbamoyl-phosphate:L-ornithine carbamoyltransferase (EC 2.1.3.3), encoded by Pecwa_0425.
- H2O + N(2)-acetyl-L-ornithine zwitterion ⇌ L-ornithinium(1+) + acetate in the intracellular. N2-Acetyl-L-ornithine amidohydrolase (EC 3.5.1.14, 3.5.1.16), encoded by Pecwa_4252.
- H(+) + L-ornithinium(1+) ⇌ putrescine + CO(2) in the intracellular. L-ornithine carboxy-lyase (putrescine-forming) (EC 4.1.1.17), encoded by Pecwa_3418.
- H(+) + L-argininium(1+) ⇌ CO(2) + agmatinium(2+) in the intracellular. L-arginine carboxy-lyase (agmatine-forming) (EC 4.1.1.19), encoded by Pecwa_3903.
- H2O + agmatinium(2+) ⇌ N-carbamoylputrescinium(1+) + NH4(+) in the intracellular. Agmatine iminohydrolase (EC 3.5.3.12), encoded by Pecwa_0168.
- 2 H(+) + N-carbamoylputrescinium(1+) + H2O ⇌ putrescine + CO(2) + NH4(+) in the intracellular. N-Carbamoylputrescine amidohydrolase (EC 3.5.1.53), encoded by Pecwa_0167.
- 3 H(+) + urea-1-carboxylate + H2O ⇌ 2 CO(2) + 2 NH4(+) in the intracellular. urea-1-carboxylate amidohydrolase (EC 3.5.1.54), encoded by Pecwa_2503.
- H2O + NADP(+) + L-glutamate ⇌ H(+) + NH4(+) + 2-oxoglutarate + NADPH in the intracellular. L-Glutamate:NADP+ oxidoreductase (deaminating) (EC 1.4.1.13, 1.4.1.2, 1.4.1.3, 1.4.1.4), encoded by Pecwa_4483 or Pecwa_0304 or Pecwa_0305 or Pecwa_2055.
- 2-oxoglutarate + N(2)-acetyl-L-ornithine zwitterion ⇌ 2-acetamido-5-oxopentanoate + L-glutamate in the intracellular. N2-Acetyl-L-ornithine:2-oxoglutarate aminotransferase (EC 2.6.1.11), encoded by Pecwa_4033.
- H(+) + N-acetyl-L-gamma-glutamyl phosphate(3-) + NADPH ⇌ 2-acetamido-5-oxopentanoate + NADP(+) + phosphate in the intracellular. N-acetyl-L-glutamate-5-semialdehyde:NADP+ 5-oxidoreductase (phosphrylating) (EC 1.2.1.38), encoded by Pecwa_4251.
- 2 H2O + (S)-1-pyrroline-5-carboxylate + NADP(+) ⇌ H(+) + NADPH + L-glutamate in the intracellular. (S)-1-pyrroline-5-carboxylate:NADP+ oxidoreductase (EC 1.5.1.12), encoded by Pecwa_4209.
- H(+) + L-glutamine zwitterion + ADP + phosphate ⇌ NH4(+) + ATP + L-glutamate in the intracellular. L-Glutamate:ammonia ligase (ADP-forming) (EC 6.3.1.2), encoded by Pecwa_4503.
- 2 H2O + (S)-1-pyrroline-5-carboxylate + NAD(+) ⇌ H(+) + NADH(2-) + L-glutamate in the intracellular. (S)-1-pyrroline-5-carboxylate:NAD+ oxidoreductase (EC 1.5.1.-, 1.5.1.12), encoded by Pecwa_4209.
- H(+) + CoA + N-acetyl-L-glutamate(2-) ⇌ acetyl-CoA(4-) + L-glutamate in the intracellular. acetyl-CoA:L-glutamate N-acetyltransferase (EC 2.1.4.1, 2.3.1.1), encoded by Pecwa_3385.
- H(+) + N-acetylputrescinium + CoA ⇌ putrescine + acetyl-CoA(4-) in the intracellular. acetyl-CoA:putrescine N-acetyltransferase (EC 2.3.1.57), encoded by Pecwa_3190.
- putrescine + 2-oxoglutarate ⇌ 4-ammoniobutanal + L-glutamate in the intracellular. putrescine:2-oxoglutarate aminotransferase (EC 2.6.1.29, 2.6.1.82), encoded by Pecwa_1819.
- H2O + 4-ammoniobutanal + NAD(+) ⇌ 2 H(+) + NADH(2-) + 4-aminobutanoate in the intracellular. 4-aminobutanal:NAD+ 1-oxidoreductase (EC 1.2.1.-, 1.2.1.19, 1.2.1.3), encoded by Pecwa_1818.
- H(+) + H(+) + NADH(2-) + (S)-1-pyrroline-5-carboxylate ⇌ L-proline + NAD(+) in the intracellular. L-Proline:NAD+ 5-oxidoreductase (EC 1.5.1.2, 1.5.99.8), encoded by Pecwa_3608 or Pecwa_4209.
- H(+) + H(+) + NADH(2-) + 1-pyrroline-3-hydroxy-5-carboxylate ⇌ NAD(+) + trans-4-hydroxy-L-proline zwitterion in the intracellular. trans-4-Hydroxy-L-proline:NAD+ 5-oxidoreductase (EC 1.5.1.12, 1.5.1.2), encoded by Pecwa_3608.
- H(+) + H(+) + NADPH + 1-pyrroline-3-hydroxy-5-carboxylate ⇌ NADP(+) + trans-4-hydroxy-L-proline zwitterion in the intracellular. trans-4-Hydroxy-L-proline:NADP+ 5-oxidoreductase (EC 1.5.1.12, 1.5.1.2), encoded by Pecwa_3608.
- H(+) + FADH2 + 1-pyrroline-3-hydroxy-5-carboxylate ⇌ trans-4-hydroxy-L-proline zwitterion + FAD in the intracellular. trans-4-Hydroxy-L-proline:(acceptor) oxidoreductase (EC 1.5.-.-, 1.5.1.12, 1.5.99.8), encoded by Pecwa_3608.
- 2 H(+) + (S)-1-pyrroline-5-carboxylate + NADPH ⇌ L-proline + NADP(+) in the intracellular. L-Proline:NADP+ 5-oxidoreductase (EC 1.5.1.2), encoded by Pecwa_3608 or Pecwa_4209.
- 2 H2O + NADP(+) + 1-pyrroline-3-hydroxy-5-carboxylate ⇌ H(+) + 4-hydroxy-L-glutamate(1-) + NADPH in the intracellular. L-1-Pyrroline-3-hydroxy-5-carboxylate:NADP+ oxidoreductase (EC 1.5.1.12), encoded by Pecwa_4209.
- 2 H2O + NAD(+) + 1-pyrroline-3-hydroxy-5-carboxylate ⇌ H(+) + NADH(2-) + 4-hydroxy-L-glutamate(1-) in the intracellular. L-1-Pyrroline-3-hydroxy-5-carboxylate:NAD+ oxidoreductase (EC 1.5.1.-, 1.5.1.12), encoded by Pecwa_4209.
- H2O + L-4-hydroxyglutamate semialdehyde + NAD(+) ⇌ 2 H(+) + NADH(2-) + 4-hydroxy-L-glutamate(1-) in the intracellular. L-erythro-4-Hydroxyglutamate:NAD+ oxidoreductase (EC 1.5.1.12, 1.5.99.8), encoded by Pecwa_4209.
- 2-oxoglutarate + 4-hydroxy-L-glutamate(1-) ⇌ L-glutamate + D-4-hydroxy-2-oxoglutarate in the intracellular. L-erythro-4-hydroxyglutamate:2-oxoglutarate aminotransferase (EC 2.6.1.1, 2.6.1.23), encoded by Pecwa_2055 or Pecwa_1405.
- 4-hydroxy-L-glutamate(1-) + oxaloacetate ⇌ D-4-hydroxy-2-oxoglutarate + D-aspartate(1-) in the intracellular. D-Aspartate:2-oxoglutarate aminotransferase (EC 2.6.1.21), encoded by Pecwa_1405 or Pecwa_2055.
- pyruvate + glyoxylate ⇌ D-4-hydroxy-2-oxoglutarate in the intracellular. D-4-Hydroxy-2-oxoglutarate glyoxylate-lyase (EC 4.1.1.3, 4.1.2.14, 4.1.3.16), encoded by Pecwa_2117.
- H2O + L-glutamic 5-semialdehyde zwitterion + NAD(+) ⇌ 2 H(+) + NADH(2-) + L-glutamate in the intracellular. L-Glutamate 5-semialdehyde:NAD+ oxidoreductase (EC 1.5.1.12), encoded by Pecwa_4209.
- ATP + L-glutamate ⇌ L-gamma-glutamyl phosphate(2-) + ADP in the intracellular. ATP:L-glutamate 5-phosphotransferase (EC 2.7.2.11), encoded by Pecwa_3431.
- H(+) + L-gamma-glutamyl phosphate(2-) + NADPH ⇌ L-glutamic 5-semialdehyde zwitterion + NADP(+) + phosphate in the intracellular. L-glutamate-5-semialdehyde:NADP+ 5-oxidoreductase (phosphorylating) (EC 1.2.1.41), encoded by Pecwa_3430.
- H2O + NAD(+) + L-glutamate ⇌ H(+) + NADH(2-) + NH4(+) + 2-oxoglutarate in the intracellular. L-glutamate:NAD+ oxidoreductase (deaminating) (EC 1.4.1.2, 1.4.1.3, 1.4.1.4), encoded by Pecwa_4483 or Pecwa_0304 or Pecwa_0305 or Pecwa_2055.
- L-ornithinium(1+) ⇌ L-proline + NH4(+) in the intracellular. L-ornithine ammonia-lyase (cyclizing; L-proline-forming) (EC 4.3.1.12), encoded by Pecwa_2557.
- H2O + L-glutamine zwitterion ⇌ NH4(+) + L-glutamate in the intracellular. L-Glutamine amidohydrolase (EC 1.4.1.13, 1.4.7.1, 3.5.1.2, 3.5.1.38, 4.3.3.6, 6.3.5.4, 6.3.5.5), encoded by Pecwa_4503.
- L-ornithinium(1+) + N-acetyl-L-glutamate(2-) ⇌ N(2)-acetyl-L-ornithine zwitterion + L-glutamate in the intracellular. N2-Acetyl-L-ornithine:L-glutamate N-acetyltransferase (EC 2.3.1.35), encoded by Pecwa_4252.
- H(+) + AH2 + (S)-1-pyrroline-5-carboxylate ⇌ L-proline + an oxidized electron acceptor in the intracellular. L-proline:(acceptor) oxidoreductase (EC 1.5.99.8), encoded by Pecwa_4209 or Pecwa_3608.
- putrescine + acetate ⇌ N-acetylputrescinium + H2O in the intracellular. N-Acetylputrescine acetylhydrolase (EC 3.5.1.62), encoded by Pecwa_3190.
- H2O + N-acetyl-L-citrullinate ⇌ L-citrulline zwitterion + acetate in the intracellular. N-acetyl-L-citrulline amidohydrolase (EC 3.5.1.16, 3.5.1.-), encoded by Pecwa_4252.
- ATP + N-acetyl-L-glutamate(2-) ⇌ N-acetyl-L-gamma-glutamyl phosphate(3-) + ADP in the intracellular. ATP:N-acetyl-L-glutamate 5-phosphotransferase (EC 2.7.2.8), encoded by Pecwa_4250.
- H(+) + urea-1-carboxylate + ADP + phosphate ⇌ urea + ATP + bicarbonate in the intracellular. Urea:carbon-dioxide ligase (ADP-forming) (EC 6.3.4.6), encoded by Pecwa_2502 or Pecwa_2680.

Genes: Pecwa_4430, Pecwa_4249, Pecwa_4483, Pecwa_0304, Pecwa_0305, Pecwa_2055, Pecwa_4503, Pecwa_4209, Pecwa_0425, Pecwa_3385, Pecwa_4250, Pecwa_4251, Pecwa_4033, Pecwa_4252, Pecwa_3608, Pecwa_1405, Pecwa_2117, Pecwa_3903, Pecwa_0168, Pecwa_0167, Pecwa_3418, Pecwa_3431, Pecwa_3430, Pecwa_1819, Pecwa_1818, Pecwa_3190, Pecwa_2502, Pecwa_2680, Pecwa_2503, Pecwa_2557